Starch and sucrose metabolism in Oceanobacillus timonensis Marseille P3532
Subsystem of EMBL GEMs Oceanobacillus timonensis Marseille P3532, a genome-scale metabolic model of Oceanobacillus timonensis Marseille P3532. It holds 5 reactions and 5 genes.
The model file names no subsystems; reactions are grouped by the subsystem or pathway that their identifiers have in BiGG, VMH, KEGG or MetaCyc, so a group may be only a fragment of its pathway.

reaction | equation | compartment | EC | gene rule | PMID
Beta-glucosidase | H2O + Cellobiose => 2 D-Glucose | cytosol | 3.2.1.74 | WP_080876033.1 | -
Beta-glucoside kinase | ATP + H2O + Cellobiose => ADP + D-Glucose 6-phosphate + D-Glucose + H+ | cytosol | - | WP_080872828.1 | -
Beta-fructofuranosidase | H2O + Alpha,alpha'-Trehalose 6-phosphate => D-Fructose + D-Glucose 6-phosphate | cytosol | - | WP_080871974.1 | -
Maltose 6  phosphate glucosidase | H2O + Maltose 6'-phosphate => D-Glucose 6-phosphate + D-Glucose | cytosol | 3.2.1.122 | WP_080871974.1 | -
Alpha glucosidase | H2O + Maltose => 2 D-Glucose | cytosol | 3.2.1.20 | WP_080873222.1 or WP_080876382.1 | -

Genes: WP_080876033.1, WP_080872828.1, WP_080871974.1, WP_080873222.1, WP_080876382.1